Protein homeostasis > ubiquitin-proteasome system > ubiquitin-fold protein conjugation > UFM conjugation > ubiquitin-fold protein (UFM)
Dioscorea dumetorum, MapMan bin assignment (PLAZA 5.0)

Identifier: 19.2.2.6.1
Parent bin: Protein homeostasis > ubiquitin-proteasome system > ubiquitin-fold protein conjugation > UFM conjugation

Genes assigned to this bin (2):
- DDU267G0009
- DDU445G0098
